Glycerophospholipid metabolism in Actinomycetospora chiangmaiensis DSM 45062
Subsystem of EMBL GEMs Actinomycetospora chiangmaiensis DSM 45062, a genome-scale metabolic model of Actinomycetospora chiangmaiensis DSM 45062. It holds 74 reactions and 18 genes.
The model file names no subsystems; reactions are grouped by the subsystem or pathway that their identifiers have in BiGG, VMH, KEGG or MetaCyc, so a group may be only a fragment of its pathway.

1. Diacylglycerol kinase (n-C18:0) (DAGK180)
   1,2-Diacyl-sn-glycerol (dioctadecanoyl, n-C18:0) + ATP → ADP + H+ + 1,2-dioctadecanoyl-sn-glycerol 3-phosphate  (cytosol)

2. CDP-diacylglycerol synthetase (n-C18:0) (DASYN180), EC 2.7.7.41
   CTP + H+ + 1,2-dioctadecanoyl-sn-glycerol 3-phosphate → CDP-1,2-dioctadecanoylglycerol + Diphosphate  (cytosol)

3. Phosphatidylserine syntase (n-C18:0) (PSSA180), EC 2.7.8.8
   CDP-1,2-dioctadecanoylglycerol + L-Serine → CMP + H+ + Phosphatidylserine (dioctadecanoyl, n-C18:0)  (cytosol)
   Genes: WP_018332383.1

4. Phosphatidylserine decarboxylase (n-C18:0) (PSD180), EC 4.1.1.65
   H+ + Phosphatidylserine (dioctadecanoyl, n-C18:0) → CO2 + Phosphatidylethanolamine (dioctadecanoyl, n-C18:0)  (cytosol)
   Genes: WP_018332382.1

5. Diacylglycerol kinase (n-C18:1) (DAGK181)
   1,2-Diacyl-sn-glycerol (dioctadec-11-enoyl, n-C18:1) + ATP → ADP + H+ + 1,2-dioctadec-11-enoyl-sn-glycerol 3-phosphate  (cytosol)

6. Lysophospholipase L2 (2-acylglycerophosphotidate, n-C12:0) (LPLIPAL2A120), EC 3.1.1.5
   2-dodecanoyl-sn-glycerol 3-phosphate + H2O → Dodecanoate (n-C12:0) + Glycerol 3-phosphate + 2 H+  (cytosol)

7. 2-acyl-glycerophospho-ethanolamine acyltransferase (n-C12:0) (2AGPEAT120)
   2-Acyl-sn-glycero-3-phosphoethanolamine (n-C12:0) + ATP + Dodecanoate (n-C12:0) → AMP + Phosphatidylethanolamine (didodecanoyl, n-C12:0) + Diphosphate  (cytosol)
   Genes: WP_018335260.1

8. 2-acyl-glycerophospho-glycerol acyltransferase (n-C12:0) (2AGPGAT120)
   2-Acyl-sn-glycero-3-phosphoglycerol (n-C12:0) + ATP + Dodecanoate (n-C12:0) → AMP + Phosphatidylglycerol (didodecanoyl, n-C12:0) + Diphosphate  (cytosol)
   Genes: WP_018335260.1

9. Glycerol-3-phosphate acyltransferase (C12:0) (G3PAT120), EC 2.3.1.15
   Dodecanoyl-ACP (n-C12:0ACP) + Glycerol 3-phosphate → 1-dodecanoyl-sn-glycerol 3-phosphate + Acyl carrier protein  (cytosol)

10. 1-tetradecanoyl-sn-glycerol 3-phosphate O-acyltransferase (n-C12:0) (AGPAT120), EC 2.3.1.51
   1-dodecanoyl-sn-glycerol 3-phosphate + Dodecanoyl-ACP (n-C12:0ACP) → Acyl carrier protein + 1,2-didodecanoyl-sn-glycerol 3-phosphate  (cytosol)
   Genes: WP_018330773.1

11. Glycerol-3-phosphate acyltransferase (C14:0) (G3PAT140), EC 2.3.1.15
   Glycerol 3-phosphate + Myristoyl-ACP (n-C14:0ACP) → 1-tetradecanoyl-sn-glycerol 3-phosphate + Acyl carrier protein  (cytosol)

12. 1-tetradecanoyl-sn-glycerol 3-phosphate O-acyltransferase (n-C14:0) (AGPAT140), EC 2.3.1.51
   1-tetradecanoyl-sn-glycerol 3-phosphate + Myristoyl-ACP (n-C14:0ACP) → Acyl carrier protein + 1,2-ditetradecanoyl-sn-glycerol 3-phosphate  (cytosol)
   Genes: WP_018330773.1

13. Glycerol-3-phosphate acyltransferase (C14:1) (G3PAT141), EC 2.3.1.15
   Glycerol 3-phosphate + Cis-tetradec-7-enoyl-[acyl-carrier protein] (n-C14:1) → 1-tetradec-7-enoyl-sn-glycerol 3-phosphate + Acyl carrier protein  (cytosol)

14. 1-tetradec-7-enoyl-sn-glycerol 3-phosphate O-acyltransferase (n-C14:1) (AGPAT141), EC 2.3.1.51
   1-tetradec-7-enoyl-sn-glycerol 3-phosphate + Cis-tetradec-7-enoyl-[acyl-carrier protein] (n-C14:1) → Acyl carrier protein + 1,2-ditetradec-7-enoyl-sn-glycerol 3-phosphate  (cytosol)
   Genes: WP_018330773.1

15. Glycerol-3-phosphate acyltransferase (C16:0) (G3PAT160), EC 2.3.1.15
   Glycerol 3-phosphate + Palmitoyl-ACP (n-C16:0ACP) → 1-hexadecanoyl-sn-glycerol 3-phosphate + Acyl carrier protein  (cytosol)
   Genes: WP_018332800.1

16. 1-hexadecanoyl-sn-glycerol 3-phosphate O-acyltransferase (n-C16:0) (AGPAT160), EC 2.3.1.51
   1-hexadecanoyl-sn-glycerol 3-phosphate + Palmitoyl-ACP (n-C16:0ACP) → Acyl carrier protein + 1,2-dihexadecanoyl-sn-glycerol 3-phosphate  (cytosol)
   Genes: WP_018330773.1 or WP_018335715.1 or WP_084681851.1

17. CDP-diacylglycerol synthetase (n-C16:0) (DASYN160), EC 2.7.7.41
   CTP + H+ + 1,2-dihexadecanoyl-sn-glycerol 3-phosphate → CDP-1,2-dihexadecanoylglycerol + Diphosphate  (cytosol)
   Genes: WP_085942407.1

18. CDPPT160
   CDP-1,2-dihexadecanoylglycerol + Myo-Inositol → CMP + H+ + Phosphatidyl 1D myo inositol  (cytosol)
   Genes: WP_018330257.1

19. Phosphatidylglycerol synthase (n-C16:0) (PGSA160), EC 2.7.8.5
   CDP-1,2-dihexadecanoylglycerol + Glycerol 3-phosphate → CMP + H+ + Phosphatidylglycerophosphate (dihexadecanoyl, n-C16:0)  (cytosol)
   Genes: WP_018332297.1 or WP_018334639.1

20. Phosphatidylserine syntase (n-C16:0) (PSSA160), EC 2.7.8.8
   CDP-1,2-dihexadecanoylglycerol + L-Serine → CMP + H+ + Phosphatidylserine (dihexadecanoyl, n-C16:0)  (cytosol)
   Genes: WP_018332383.1

21. Phosphatidylserine decarboxylase (n-C16:0) (PSD160), EC 4.1.1.65
   H+ + Phosphatidylserine (dihexadecanoyl, n-C16:0) → CO2 + Phosphatidylethanolamine (dihexadecanoyl, n-C16:0)  (cytosol)
   Genes: WP_018332382.1

22. Phosphatidate phosphatase (n-C16:0) (PAPA160), EC 3.1.3.4
   H2O + 1,2-dihexadecanoyl-sn-glycerol 3-phosphate → 1,2-Diacyl-sn-glycerol (dihexadecanoyl, n-C16:0) + Phosphate  (cytosol)
   Genes: WP_018332051.1

23. Diacylglycerol kinase (n-C16:0) (DAGK160), EC 2.7.1.107
   1,2-Diacyl-sn-glycerol (dihexadecanoyl, n-C16:0) + ATP → ADP + H+ + 1,2-dihexadecanoyl-sn-glycerol 3-phosphate  (cytosol)
   Genes: WP_018331639.1

24. Glycerol-3-phosphate acyltransferase (C16:1) (G3PAT161), EC 2.3.1.15
   Glycerol 3-phosphate + Cis-hexadec-9-enoyl-[acyl-carrier protein] (n-C16:1) → 1-hexadec-9-enoyl-sn-glycerol 3-phosphate + Acyl carrier protein  (cytosol)

25. 1-hexadec-7-enoyl-sn-glycerol 3-phosphate O-acyltransferase (n-C16:1) (AGPAT161), EC 2.3.1.51
   1-hexadec-9-enoyl-sn-glycerol 3-phosphate + Cis-hexadec-9-enoyl-[acyl-carrier protein] (n-C16:1) → Acyl carrier protein + 1,2-dihexadec-9-enoyl-sn-glycerol 3-phosphate  (cytosol)
   Genes: WP_018330773.1

26. Glycerol-3-phosphate acyltransferase (C18:0) (G3PAT180), EC 2.3.1.15
   Glycerol 3-phosphate + Octadecanoyl-ACP (n-C18:0ACP) → 1-octadecanoyl-sn-glycerol 3-phosphate + Acyl carrier protein  (cytosol)

27. 1-octadecanoyl-sn-glycerol 3-phosphate O-acyltransferase (n-C18:0) (AGPAT180), EC 2.3.1.51
   1-octadecanoyl-sn-glycerol 3-phosphate + Octadecanoyl-ACP (n-C18:0ACP) → Acyl carrier protein + 1,2-dioctadecanoyl-sn-glycerol 3-phosphate  (cytosol)
   Genes: WP_018330773.1

28. Glycerol-3-phosphate acyltransferase (C18:1) (G3PAT181), EC 2.3.1.15
   Glycerol 3-phosphate + Cis-octadec-11-enoyl-[acyl-carrier protein] (n-C18:1) → 1-octadec-11-enoyl-sn-glycerol 3-phosphate + Acyl carrier protein  (cytosol)

29. 1-octadec-7-enoyl-sn-glycerol 3-phosphate O-acyltransferase (n-C18:1) (AGPAT181), EC 2.3.1.51
   1-octadec-11-enoyl-sn-glycerol 3-phosphate + Cis-octadec-11-enoyl-[acyl-carrier protein] (n-C18:1) → Acyl carrier protein + 1,2-dioctadec-11-enoyl-sn-glycerol 3-phosphate  (cytosol)
   Genes: WP_018330773.1

30. Glycerol-3-phosphate dehydrogenase (NAD) (G3PD1), EC 1.1.1.94
   Glycerol 3-phosphate + NAD+ ⇌ Dihydroxyacetone phosphate + H+ + NADH  (cytosol)
   Genes: WP_018334882.1 or WP_084682082.1

31. Lysophospholipase L2 (2-acylglycerophosphotidate, n-C14:0) (LPLIPAL2A140), EC 3.1.1.5
   2-tetradecanoyl-sn-glycerol 3-phosphate + H2O → Glycerol 3-phosphate + 2 H+ + Tetradecanoate (n-C14:0)  (cytosol)

32. 2-acyl-glycerophospho-ethanolamine acyltransferase (n-C14:0) (2AGPEAT140)
   2-Acyl-sn-glycero-3-phosphoethanolamine (n-C14:0) + ATP + Tetradecanoate (n-C14:0) → AMP + Phosphatidylethanolamine (ditetradecanoyl, n-C14:0) + Diphosphate  (cytosol)
   Genes: WP_018335260.1

33. 2-acyl-glycerophospho-glycerol acyltransferase (n-C14:0) (2AGPGAT140)
   2-Acyl-sn-glycero-3-phosphoglycerol (n-C14:0) + ATP + Tetradecanoate (n-C14:0) → AMP + Phosphatidylglycerol (ditetradecanoyl, n-C14:0) + Diphosphate  (cytosol)
   Genes: WP_018335260.1

34. Lysophospholipase L2 (2-acylglycerophosphotidate, n-C14:1) (LPLIPAL2A141), EC 3.1.1.5
   2-tetradec-7-enoyl-sn-glycerol 3-phosphate + H2O → Glycerol 3-phosphate + 2 H+ + Tetradecenoate (n-C14:1)  (cytosol)

35. 2-acyl-glycerophospho-ethanolamine acyltransferase (n-C14:1) (2AGPEAT141)
   2-Acyl-sn-glycero-3-phosphoethanolamine (n-C14:1) + ATP + Tetradecenoate (n-C14:1) → AMP + Phosphatidylethanolamine (ditetradec-7-enoyl, n-C14:1) + Diphosphate  (cytosol)
   Genes: WP_018335260.1

36. 2-acyl-glycerophospho-glycerol acyltransferase (n-C14:1) (2AGPGAT141)
   2-Acyl-sn-glycero-3-phosphoglycerol (n-C14:1) + ATP + Tetradecenoate (n-C14:1) → AMP + Phosphatidylglycerol (ditetradec-7-enoyl, n-C14:1) + Diphosphate  (cytosol)
   Genes: WP_018335260.1

37. Lysophospholipase L2 (2-acylglycerophosphotidate, n-C16:1) (LPLIPAL2A161)
   2-hexadec-9-enoyl-sn-glycerol 3-phosphate + H2O → Glycerol 3-phosphate + 2 H+ + Hexadecenoate (n-C16:1)  (cytosol)

38. 2-acyl-glycerophospho-ethanolamine acyltransferase (n-C16:1) (2AGPEAT161)
   2-Acyl-sn-glycero-3-phosphoethanolamine (n-C16:1) + ATP + Hexadecenoate (n-C16:1) → AMP + Phosphatidylethanolamine (dihexadec-9enoyl, n-C16:1) + Diphosphate  (cytosol)
   Genes: WP_018335260.1

39. 2-acyl-glycerophospho-glycerol acyltransferase (n-C16:1) (2AGPGAT161)
   2-Acyl-sn-glycero-3-phosphoglycerol (n-C16:1) + ATP + Hexadecenoate (n-C16:1) → AMP + Phosphatidylglycerol (dihexadec-9-enoyl, n-C16:1) + Diphosphate  (cytosol)
   Genes: WP_018335260.1

40. Lysophospholipase L2 (2-acylglycerophosphotidate, n-C18:1) (LPLIPAL2A181)
   2-octadec-11-enoyl-sn-glycerol 3-phosphate + H2O → Glycerol 3-phosphate + 2 H+ + Octadecenoate (n-C18:1)  (cytosol)

41. 2-acyl-glycerophospho-ethanolamine acyltransferase (n-C18:1) (2AGPEAT181)
   2-Acyl-sn-glycero-3-phosphoethanolamine (n-C18:1) + ATP + Octadecenoate (n-C18:1) → AMP + Phosphatidylethanolamine (dioctadec-11-enoyl, n-C18:1) + Diphosphate  (cytosol)
   Genes: WP_018335260.1

42. 2-acyl-glycerophospho-glycerol acyltransferase (n-C18:1) (2AGPGAT181)
   2-Acyl-sn-glycero-3-phosphoglycerol (n-C18:1) + ATP + Octadecenoate (n-C18:1) → AMP + Phosphatidylglycerol (dioctadec-11-enoyl, n-C18:1) + Diphosphate  (cytosol)
   Genes: WP_018335260.1

43. Lysophospholipase L2 (2-acylglycerophosphoethanolamine, n-C16:0) (LPLIPAL2E160), EC 3.1.1.5
   2-Acyl-sn-glycero-3-phosphoethanolamine (n-C16:0) + H2O → Sn-Glycero-3-phosphoethanolamine + H+ + Hexadecanoate (n-C16:0)  (cytosol)
   Genes: WP_018334126.1

44. Glycerophosphodiester phosphodiesterase (Glycerophosphoethanolamine) (GPDDA2), EC 3.1.4.46
   Sn-Glycero-3-phosphoethanolamine + H2O → Ethanolamine + Glycerol 3-phosphate + H+  (cytosol)
   Genes: WP_018331443.1 or WP_018333473.1

45. 2-acyl-glycerophospho-ethanolamine acyltransferase (n-C16:0) (2AGPEAT160), EC 2.3.1.40
   2-Acyl-sn-glycero-3-phosphoethanolamine (n-C16:0) + ATP + Hexadecanoate (n-C16:0) → AMP + Phosphatidylethanolamine (dihexadecanoyl, n-C16:0) + Diphosphate  (cytosol)
   Genes: WP_018335260.1

46. 2-acyl-glycerophospho-glycerol acyltransferase (n-C16:0) (2AGPGAT160)
   2-Acyl-sn-glycero-3-phosphoglycerol (n-C16:0) + ATP + Hexadecanoate (n-C16:0) → AMP + Phosphatidylglycerol (dihexadecanoyl, n-C16:0) + Diphosphate  (cytosol)
   Genes: WP_018335260.1

47. Lysophospholipase L2 (2-acylglycerophosphoethanolamine, n-C18:0) (LPLIPAL2E180), EC 3.1.1.5
   2-Acyl-sn-glycero-3-phosphoethanolamine (n-C18:0) + H2O → Sn-Glycero-3-phosphoethanolamine + H+ + Octadecanoate (n-C18:0)  (cytosol)
   Genes: WP_018334126.1

48. 2-acyl-glycerophospho-ethanolamine acyltransferase (n-C18:0) (2AGPEAT180), EC 2.3.1.40
   2-Acyl-sn-glycero-3-phosphoethanolamine (n-C18:0) + ATP + Octadecanoate (n-C18:0) → AMP + Phosphatidylethanolamine (dioctadecanoyl, n-C18:0) + Diphosphate  (cytosol)
   Genes: WP_018335260.1

49. 2-acyl-glycerophospho-glycerol acyltransferase (n-C18:0) (2AGPGAT180)
   2-Acyl-sn-glycero-3-phosphoglycerol (n-C18:0) + ATP + Octadecanoate (n-C18:0) → AMP + Phosphatidylglycerol (dioctadecanoyl, n-C18:0) + Diphosphate  (cytosol)
   Genes: WP_018335260.1

50. Lysophospholipase L2 (2-acylglycerophosphoglycerol, n-C16:0) (LPLIPAL2G160)
   2-Acyl-sn-glycero-3-phosphoglycerol (n-C16:0) + H2O → Glycerophosphoglycerol + H+ + Hexadecanoate (n-C16:0)  (cytosol)

51. Glycerophosphodiester phosphodiesterase (Glycerophosphoglycerol) (GPDDA4), EC 3.1.4.46
   Glycerophosphoglycerol + H2O → Glycerol + Glycerol 3-phosphate + H+  (cytosol)
   Genes: WP_018331443.1

52. Phosphatidate phosphatase (periplasmic, n-C16:0) (PAPA160pp), EC 3.1.3.4
   H2O + 1,2-dihexadecanoyl-sn-glycerol 3-phosphate → 1,2-Diacyl-sn-glycerol (dihexadecanoyl, n-C16:0) + Phosphate  (periplasm)

53. Phosphatidate phosphatase (periplasmic, n-C18:0) (PAPA180pp)
   H2O + 1,2-dioctadecanoyl-sn-glycerol 3-phosphate → 1,2-Diacyl-sn-glycerol (dioctadecanoyl, n-C18:0) + Phosphate  (periplasm)

54. Phosphatidate phosphatase (periplasmic, n-C18:1) (PAPA181pp)
   H2O + 1,2-dioctadec-11-enoyl-sn-glycerol 3-phosphate → 1,2-Diacyl-sn-glycerol (dioctadec-11-enoyl, n-C18:1) + Phosphate  (periplasm)

55. Phosphatidylglycerol phosphate phosphatase (periplasm, n-C16:0) (PGPP160pp), EC 3.1.3.27
   H2O + Phosphatidylglycerophosphate (dihexadecanoyl, n-C16:0) → Phosphatidylglycerol (dihexadecanoyl, n-C16:0) + Phosphate  (periplasm)

56. Phospholipase A1 (phosphatidylglycerol, n-C16:0) (periplasm) (PLIPA1G160pp)
   H2O + Phosphatidylglycerol (dihexadecanoyl, n-C16:0) → 2-Acyl-sn-glycero-3-phosphoglycerol (n-C16:0) + H+ + Hexadecanoate (n-C16:0)  (periplasm)

57. Phospholipase A1 (phosphatidate, n-C12:0) (periplasm) (PLIPA1A120pp), EC 3.1.1.32
   H2O + 1,2-didodecanoyl-sn-glycerol 3-phosphate → 2-dodecanoyl-sn-glycerol 3-phosphate + Dodecanoate (n-C12:0)  (periplasm)

58. Phospholipase A1 (phosphatidate, n-C14:0) (periplasm) (PLIPA1A140pp), EC 3.1.1.32
   H2O + 1,2-ditetradecanoyl-sn-glycerol 3-phosphate → 2-tetradecanoyl-sn-glycerol 3-phosphate + Tetradecanoate (n-C14:0)  (periplasm)

59. Phospholipase A1 (phosphatidate, n-C14:1) (periplasm) (PLIPA1A141pp), EC 3.1.1.32
   H2O + 1,2-ditetradec-7-enoyl-sn-glycerol 3-phosphate → 2-tetradec-7-enoyl-sn-glycerol 3-phosphate + Tetradecenoate (n-C14:1)  (periplasm)

60. Phospholipase A1 (phosphatidate, n-C16:1) (periplasm) (PLIPA1A161pp)
   H2O + 1,2-dihexadec-9-enoyl-sn-glycerol 3-phosphate → 2-hexadec-9-enoyl-sn-glycerol 3-phosphate + Hexadecenoate (n-C16:1)  (periplasm)

61. Phospholipase A1 (phosphatidate, n-C18:1) (periplasm) (PLIPA1A181pp)
   H2O + 1,2-dioctadec-11-enoyl-sn-glycerol 3-phosphate → 2-octadec-11-enoyl-sn-glycerol 3-phosphate + Octadecenoate (n-C18:1)  (periplasm)

62. Phospholipase A1 (phosphatidylethanolamine, n-C12:0) (periplasm) (PLIPA1E120pp)
   H2O + Phosphatidylethanolamine (didodecanoyl, n-C12:0) → 2-Acyl-sn-glycero-3-phosphoethanolamine (n-C12:0) + Dodecanoate (n-C12:0) + H+  (periplasm)

63. Phospholipase A1 (phosphatidylethanolamine, n-C14:0) (periplasm) (PLIPA1E140pp)
   H2O + Phosphatidylethanolamine (ditetradecanoyl, n-C14:0) → 2-Acyl-sn-glycero-3-phosphoethanolamine (n-C14:0) + H+ + Tetradecanoate (n-C14:0)  (periplasm)

64. Phospholipase A1 (phosphatidylethanolamine, n-C14:1) (periplasm) (PLIPA1E141pp)
   H2O + Phosphatidylethanolamine (ditetradec-7-enoyl, n-C14:1) → 2-Acyl-sn-glycero-3-phosphoethanolamine (n-C14:1) + H+ + Tetradecenoate (n-C14:1)  (periplasm)

65. Phospholipase A1 (phosphatidylethanolamine, n-C16:0) (periplasm) (PLIPA1E160pp), EC 3.1.1.32
   H2O + Phosphatidylethanolamine (dihexadecanoyl, n-C16:0) → 2-Acyl-sn-glycero-3-phosphoethanolamine (n-C16:0) + H+ + Hexadecanoate (n-C16:0)  (periplasm)

66. Phospholipase A1 (phosphatidylethanolamine, n-C16:1) (periplasm) (PLIPA1E161pp)
   H2O + Phosphatidylethanolamine (dihexadec-9enoyl, n-C16:1) → 2-Acyl-sn-glycero-3-phosphoethanolamine (n-C16:1) + H+ + Hexadecenoate (n-C16:1)  (periplasm)

67. Phospholipase A1 (phosphatidylethanolamine, n-C18:0) (periplasm) (PLIPA1E180pp), EC 3.1.1.32
   H2O + Phosphatidylethanolamine (dioctadecanoyl, n-C18:0) → 2-Acyl-sn-glycero-3-phosphoethanolamine (n-C18:0) + H+ + Octadecanoate (n-C18:0)  (periplasm)

68. Phospholipase A1 (phosphatidylethanolamine, n-C18:1) (periplasm) (PLIPA1E181pp)
   H2O + Phosphatidylethanolamine (dioctadec-11-enoyl, n-C18:1) → 2-Acyl-sn-glycero-3-phosphoethanolamine (n-C18:1) + H+ + Octadecenoate (n-C18:1)  (periplasm)

69. Phospholipase A1 (phosphatidylglycerol, n-C12:0) (periplasm) (PLIPA1G120pp)
   H2O + Phosphatidylglycerol (didodecanoyl, n-C12:0) → 2-Acyl-sn-glycero-3-phosphoglycerol (n-C12:0) + Dodecanoate (n-C12:0) + H+  (periplasm)

70. Phospholipase A1 (phosphatidylglycerol, n-C14:0) (periplasm) (PLIPA1G140pp)
   H2O + Phosphatidylglycerol (ditetradecanoyl, n-C14:0) → 2-Acyl-sn-glycero-3-phosphoglycerol (n-C14:0) + H+ + Tetradecanoate (n-C14:0)  (periplasm)

71. Phospholipase A1 (phosphatidylglycerol, n-C14:1) (periplasm) (PLIPA1G141pp)
   H2O + Phosphatidylglycerol (ditetradec-7-enoyl, n-C14:1) → 2-Acyl-sn-glycero-3-phosphoglycerol (n-C14:1) + H+ + Tetradecenoate (n-C14:1)  (periplasm)

72. Phospholipase A1 (phosphatidylglycerol, n-C16:1) (periplasm) (PLIPA1G161pp)
   H2O + Phosphatidylglycerol (dihexadec-9-enoyl, n-C16:1) → 2-Acyl-sn-glycero-3-phosphoglycerol (n-C16:1) + H+ + Hexadecenoate (n-C16:1)  (periplasm)

73. Phospholipase A1 (phosphatidylglycerol, n-C18:0) (periplasm) (PLIPA1G180pp)
   H2O + Phosphatidylglycerol (dioctadecanoyl, n-C18:0) → 2-Acyl-sn-glycero-3-phosphoglycerol (n-C18:0) + H+ + Octadecanoate (n-C18:0)  (periplasm)

74. Phospholipase A1 (phosphatidylglycerol, n-C18:1) (periplasm) (PLIPA1G181pp)
   H2O + Phosphatidylglycerol (dioctadec-11-enoyl, n-C18:1) → 2-Acyl-sn-glycero-3-phosphoglycerol (n-C18:1) + H+ + Octadecenoate (n-C18:1)  (periplasm)

Genes: WP_018335260.1, WP_018330773.1, WP_018335715.1, WP_084681851.1, WP_018330257.1, WP_018331639.1, WP_085942407.1, WP_018332800.1, WP_018334882.1, WP_084682082.1, WP_018331443.1, WP_018333473.1, WP_018334126.1, WP_018332051.1, WP_018332297.1, WP_018334639.1, WP_018332382.1, WP_018332383.1